# N-Glycan biosynthesis - Apodemus sylvaticus (European woodmouse)
KEGG pathway asyl00510
Organism: Apodemus sylvaticus (European woodmouse) (Eukaryotes > Animals > Mammals > Rodents)
Genes are placed on KEGG's reference pathway by orthology. The organism may not use every step.
Class: Metabolism > Glycan biosynthesis and metabolism

N-glycan biosynthesis, complex type (module M00075, complete in this genome)
Step 1: (GlcNAc)3 (Man)5 (Asn)1 => (GlcNAc)3 (Man)3 (Asn)1. G00013 + 2 H2O <=> G00014 + 2 alpha-D-Mannose (R05984, EC 3.2.1.114). Catalysed by alpha-mannosidase II: Man2a2 (127666928), Man2a1 (127692028).
Step 2: (GlcNAc)3 (Man)3 (Asn)1 => (GlcNAc)4 (Man)3 (Asn)1. UDP-N-acetyl-D-glucosamine + G00014 <=> UDP + G00015 (R05985, EC 2.4.1.143). Catalysed by alpha-1,6-mannosyl-glycoprotein beta-1,2-N-acetylglucosaminyltransferase: Mgat2 (127687289), 127690029.
Step 3: (GlcNAc)4 (Man)3 (Asn)1 => (GlcNAc)5 (Man)3 (Asn)1. UDP-N-acetyl-D-glucosamine + G00015 <=> UDP + G00019 (R05986, EC 2.4.1.144). Catalysed by beta-1,4-mannosyl-glycoprotein beta-1,4-N-acetylglucosaminyltransferase: Mgat3 (127667847).
Step 4: From the product of step 2: (GlcNAc)4 (Man)3 (Asn)1 => (GlcNAc)5 (Man)3 (Asn)1. UDP-N-acetyl-D-glucosamine + G00015 <=> UDP + G00020 (R05987, EC 2.4.1.145). Catalysed by alpha-1,3-mannosylglycoprotein beta-1,4-N-acetylglucosaminyltransferase A/B: Mgat4d (127671589), Mgat4a (127692568), Mgat4b (127694767).
Step 5: (GlcNAc)5 (Man)3 (Asn)1 => (GlcNAc)6 (Man)3 (Asn)1. UDP-N-acetyl-D-glucosamine + G00020 <=> UDP + G00021 (R05991, EC 2.4.1.155). Catalysed by alpha-1,3(6)-mannosylglycoprotein beta-1,6-N-acetyl-glucosaminyltransferase: Mgat5 (127696989); mannosyl alpha-1,6-glycoprotein beta-1,6-N-acetyl-glucosaminyltransferase, isozyme B: Mgat5b (127694281).
Step 6: (GlcNAc)6 (Man)3 (Asn)1 => (GlcNAc)7 (Man)3 (Asn)1. UDP-N-acetyl-D-glucosamine + G00021 <=> UDP + G00022 (R05992, EC 2.4.1.201). Catalysed by alpha-1,3-mannosylglycoprotein beta-1,4-N-acetylglucosaminyltransferase C: Mgat4c (127671152).
Step 7: From the product of step 2: (GlcNAc)4 (Man)3 (Asn)1 => Core fucose. GDP-L-fucose + G00015 <=> GDP + Core fucose (R05988, EC 2.4.1.68). Catalysed by glycoprotein 6-alpha-L-fucosyltransferase: Fut8 (127687208).
Step 8: Core fucose => (Gal)2 (GlcNAc)4 (LFuc)1 (Man)3 (Asn)1. 2 UDP-D-galactose + Core fucose <=> 2 UDP + G00017 (R05989, EC 2.4.1.38). Catalysed by beta-1,4-galactosyltransferase 1: B4galt1 (127680653); beta-1,4-galactosyltransferase 2: B4galt2 (127681157); beta-1,4-galactosyltransferase 3: B4galt3 (127697009).
Step 9: (Gal)2 (GlcNAc)4 (LFuc)1 (Man)3 (Asn)1 => DS 3. 2 CMP-N-acetylneuraminate + G00017 <=> 2 CMP + DS 3 (R05990, EC 2.4.3.1). Catalysed by beta-galactoside alpha-2,6-sialyltransferase (sialyltransferase 1): St6gal1 (127665896).

N-glycan precursor trimming (module M00073, complete in this genome)
Step 1: (Glc)3 (GlcNAc)2 (Man)9 (Asn)1 => (Glc)2 (GlcNAc)2 (Man)9 (Asn)1. H2O + G00009 <=> beta-D-Glucose + G00171 (R05979, EC 3.2.1.106). Catalysed by mannosyl-oligosaccharide glucosidase: Mogs (127678827).
Step 2: (Glc)2 (GlcNAc)2 (Man)9 (Asn)1 => (Glc)1 (GlcNAc)2 (Man)9 (Asn)1. H2O + G00171 <=> D-Glucose + G00010 (R05980, EC 3.2.1.207). Catalysed by mannosyl-oligosaccharide alpha-1,3-glucosidase: Ganab (127690883).
Step 3: (Glc)1 (GlcNAc)2 (Man)9 (Asn)1 => (GlcNAc)2 (Man)9 (Asn)1. H2O + G00010 <=> D-Glucose + G00011 (R05981, EC 3.2.1.207). Catalysed by mannosyl-oligosaccharide alpha-1,3-glucosidase: Ganab.
Step 4: (GlcNAc)2 (Man)9 (Asn)1 => (GlcNAc)2 (Man)8 (Asn)1. H2O + G00011 <=> D-Mannose + G10694 (R06722, EC 3.2.1.209). Catalysed by endoplasmic reticulum Man9GlcNAc2 1,2-alpha-mannosidase: Man1b1 (127685054).
Step 5: (GlcNAc)2 (Man)8 (Asn)1 => (GlcNAc)2 (Man)5 (Asn)1. G10694 + 3 H2O <=> G00012 + 3 D-Mannose (R12479, EC 3.2.1.113). Catalysed by mannosyl-oligosaccharide alpha-1,2-mannosidase: Man1a1 (127670152), Man1c1 (127681451), Man1a2 (127682900).

N-glycan precursor biosynthesis (module M00055, partly present)
Step 1: Dolichyl phosphate => N-Acetyl-D-glucosaminyldiphosphodolichol. UDP-N-acetyl-alpha-D-glucosamine + Dolichyl phosphate <=> UMP + N-Acetyl-D-glucosaminyldiphosphodolichol (R05969, EC 2.7.8.15). Catalysed by UDP-N-acetylglucosamine--dolichyl-phosphate N-acetylglucosaminephosphotransferase: Dpagt1 (127689180).
Step 2: N-Acetyl-D-glucosaminyldiphosphodolichol => N,N'-Chitobiosyldiphosphodolichol. UDP-N-acetyl-D-glucosamine + N-Acetyl-D-glucosaminyldiphosphodolichol <=> UDP + N,N'-Chitobiosyldiphosphodolichol (R05970, EC 2.4.1.141). Catalysed by beta-1,4-N-acetylglucosaminyltransferase: Alg13 (127674944), 127683199; beta-1,4-N-acetylglucosaminyltransferase: Alg14 (127682738).
Step 3: N,N'-Chitobiosyldiphosphodolichol => (GlcNAc)2 (Man)1 (PP-Dol)1. GDP-D-mannose + N,N'-Chitobiosyldiphosphodolichol <=> GDP + G00003 (R05972, EC 2.4.1.142). Catalysed by beta-1,4-mannosyltransferase: Alg1 (127693777).
Step 4: (GlcNAc)2 (Man)1 (PP-Dol)1 => (GlcNAc)2 (Man)2 (PP-Dol)1. GDP-D-mannose + G00003 <=> GDP + G00004 (R05973, EC 2.4.1.132). Catalysed by alpha-1,3/alpha-1,6-mannosyltransferase: Alg2 (127680784).
Step 5: (GlcNAc)2 (Man)2 (PP-Dol)1 => (GlcNAc)2 (Man)3 (PP-Dol)1. GDP-D-mannose + G00004 <=> GDP + G00005 (R06238, EC 2.4.1.257). Catalysed by alpha-1,3/alpha-1,6-mannosyltransferase: Alg2.
Step 6: (GlcNAc)2 (Man)3 (PP-Dol)1 => (GlcNAc)2 (Man)4 (PP-Dol)1. G00005 + GDP-D-mannose <=> G10526 + GDP (R06127, EC 2.4.1.131). Catalysed by alpha-1,2-mannosyltransferase: Alg11 (127668549).
Step 7: (GlcNAc)2 (Man)4 (PP-Dol)1 => (GlcNAc)2 (Man)5 (PP-Dol)1. G10526 + GDP-D-mannose <=> G00006 + GDP (R06128, EC 2.4.1.131). Catalysed by alpha-1,2-mannosyltransferase: Alg11.
Step 8: (GlcNAc)2 (Man)5 (PP-Dol)1 => (GlcNAc)2 (Man)6 (PP-Dol)1. Dolichyl phosphate D-mannose + G00006 <=> Dolichyl phosphate + G10595 (R06258, EC 2.4.1.258). Catalysed by alpha-1,3-mannosyltransferase: Alg3 (127666054).
Step 9: (GlcNAc)2 (Man)6 (PP-Dol)1 => (GlcNAc)2 (Man)7 (PP-Dol)1. Dolichyl phosphate D-mannose + G10595 <=> Dolichyl phosphate + G10596 (R06259, EC 2.4.1.259). Catalysed by alpha-1,2-mannosyltransferase: Alg9 (127689085).
Step 10: (GlcNAc)2 (Man)7 (PP-Dol)1 => (GlcNAc)2 (Man)8 (PP-Dol)1. Reaction R06260. No gene is listed for this step.
Step 11: (GlcNAc)2 (Man)8 (PP-Dol)1 => (GlcNAc)2 (Man)9 (PP-Dol)1. Dolichyl phosphate D-mannose + G10597 <=> Dolichyl phosphate + G00007 (R06261, EC 2.4.1.261). Catalysed by alpha-1,2-mannosyltransferase: Alg9.
Step 12: From the substrate of step 1: Dolichyl phosphate => Dolichyl beta-D-glucosyl phosphate. UDP-glucose + Dolichyl phosphate <=> UDP + Dolichyl beta-D-glucosyl phosphate (R01005, EC 2.4.1.117). Catalysed by dolichyl-phosphate beta-glucosyltransferase: Alg5 (127683347).
Step 13: Dolichyl beta-D-glucosyl phosphate + (GlcNAc)2 (Man)9 (PP-Dol)1 => (Glc)1 (GlcNAc)2 (Man)9 (PP-Dol)1. Dolichyl D-glucosyl phosphate + G00007 <=> Dolichyl phosphate + G10598 (R06262, EC 2.4.1.267). Catalysed by alpha-1,3-glucosyltransferase: Alg6 (127680980).
Step 14: (Glc)1 (GlcNAc)2 (Man)9 (PP-Dol)1 => (Glc)2 (GlcNAc)2 (Man)9 (PP-Dol)1. Dolichyl D-glucosyl phosphate + G10598 <=> Dolichyl phosphate + G10599 (R06263, EC 2.4.1.265). Catalysed by alpha-1,3-glucosyltransferase: Alg8 (127665846).
Step 15: (Glc)2 (GlcNAc)2 (Man)9 (PP-Dol)1 => (Glc)3 (GlcNAc)2 (Man)9 (PP-Dol)1. Dolichyl D-glucosyl phosphate + G10599 <=> Dolichyl phosphate + G00008 (R06264, EC 2.4.1.256). Catalysed by alpha-1,2-glucosyltransferase: Alg10 (127667582).

Further reactions
  (Glc)3 (GlcNAc)2 (Man)9 (PP-Dol)1 + Protein asparagine => Dolichyl diphosphate + (Glc)3 (GlcNAc)2 (Man)9 (Asn)1. Protein asparagine + G00008 <=> Dolichyl diphosphate + G00009 (R05976, EC 2.4.99.18). Catalysed by dolichyl-diphosphooligosaccharide---protein glycosyltransferase: Stt3b (127688434), Stt3a (127689246); dolichyl-diphosphooligosaccharide---protein glycosyltransferase subunit 1 (ribophorin I): Rpn1 (127678917); dolichyl-diphosphooligosaccharide---protein glycosyltransferase subunit 2 (ribophorin II): Rpn2 (127686169); dolichyl-diphosphooligosaccharide---protein glycosyltransferase subunit DAD1/OST2: Dad1 (127691572); dolichyl-diphosphooligosaccharide---protein glycosyltransferase subunit DDOST/WBP1: Ddost (127681515); dolichyl-diphosphooligosaccharide---protein glycosyltransferase subunit MAGT1/TUSC3: Tusc3 (127668765), Magt1 (127674923); oligosaccharyltransferase complex subunit OSTC: Ostc (127682689); transmembrane protein 258: 127666772, 127680157, Tmem258 (127690637); dolichyl-diphosphooligosaccharide--protein glycosyltransferase subunit KCP2: Krtcap2 (127683111).
  Dolichol => Dolichyl phosphate. CTP + Dolichol <=> CDP + Dolichyl phosphate (R01018, EC 2.7.1.108). Catalysed by dolichol kinase: Dolk (127685179).
  GDP-mannose + Dolichyl phosphate => Dolichyl phosphate D-mannose. GDP-mannose + Dolichyl phosphate <=> GDP + Dolichyl phosphate D-mannose (R01009, EC 2.4.1.83). Catalysed by dolichol-phosphate mannosyltransferase: Dpm1 (127686303); dolichol phosphate-mannose biosynthesis regulatory protein: 127680250, Dpm2 (127685239); dolichol-phosphate mannosyltransferase subunit 3: Dpm3 (127682298).
  (GlcNAc)2 (Man)5 (Asn)1 => (GlcNAc)3 (Man)5 (Asn)1. UDP-N-acetyl-D-glucosamine + G00012 <=> UDP + G00013 (R05983, EC 2.4.1.101). Catalysed by alpha-1,3-mannosyl-glycoprotein beta-1,2-N-acetylglucosaminyltransferase: Mgat1 (127695316).
  Dolichyl diphosphate => Dolichyl phosphate. Dolichyl diphosphate + H2O <=> Dolichyl phosphate + Orthophosphate (R01004, EC 3.6.1.43). Catalysed by dolichyldiphosphatase: Dolpp1 (127685185).
  Polyprenol => Dolichol. Dolichol + NADP+ <=> Polyprenol + NADPH + H+ (R12299, EC 1.3.1.94). Catalysed by 3-oxo-5-alpha-steroid 4-dehydrogenase 3 / polyprenol reductase: Srd5a3 (127696190).
  Polyprenol => ditrans,polycis-Polyprenal. Polyprenol + NAD+ <=> ditrans,polycis-Polyprenal + NADH + H+ (R13402, EC 1.1.1.441). Catalysed by polyprenol dehydrogenase [NAD(P)H]: Dhrsx (127676127).
  ditrans,polycis-Polyprenal => Dolichal. Dolichal + NADP+ <=> ditrans,polycis-Polyprenal + NADPH + H+ (R13444, EC 1.3.1.94). Catalysed by 3-oxo-5-alpha-steroid 4-dehydrogenase 3 / polyprenol reductase: Srd5a3.
  Dolichal => Dolichol. Dolichol + NADP+ <=> Dolichal + NADPH + H+ (R13403, EC 1.1.1.441). Catalysed by polyprenol dehydrogenase [NAD(P)H]: Dhrsx.

Interactions and regulation (reference wiring, genes placed by orthology)
  Key: -> activation, -| inhibition, => induced expression, =| repressed expression, --- binding, -+- dissociation, ..> indirect effect, -/- lost interaction, ... state change.
  Man1b1 is linked to Man1a1/Man1c1/Man1a2 (relation type not given)
  Man1a1/Man1c1/Man1a2 is linked to Mgat1 (relation type not given)

Other genes on the map
  St6gal2 (127692197): beta-galactoside alpha-2,6-sialyltransferase (sialyltransferase 2) [K00779; EC 2.4.3.1]

Modules complete in this genome
  N-glycosylation by oligosaccharyltransferase (M00072)
  N-glycan precursor trimming (M00073)
  N-glycan biosynthesis, complex type (M00075)
